UDP-alpha-D-glucuronate biosynthesis in Limimaricola pyoseonensis

Class: Nucleotide-sugar biosynthesis. Proteins placed by automatic annotation (unreviewed entries).

Sub-pathway: UDP-alpha-D-glucuronate from UDP-alpha-D-glucose
Step 1 of 1: UDP-glucose 6-dehydrogenase (EC 1.1.1.22). Genes: SAMN04488567_3540 (A0A1G7IVN0), SAMN04488567_3618 (A0A1G7J3G5), SAMN04488567_0244 (A0A1G7KL11)
  UDP-alpha-D-glucose + 2 NAD(+) + H2O = UDP-alpha-D-glucuronate + 2 NADH + 3 H(+) [RHEA:23596]
